Organism: Solanum tuberosum
Source: MapMan bin assignment (Mercator4 v7, UniTato)

Genes assigned to this bin (3):
- Soltu.DM.06G032940
- Soltu.DM.06G002630
- Soltu.DM.06G002700

MapMan bin: Protein biosynthesis > ribosome biogenesis > large ribosomal subunit (LSU) > LSU proteome > component *(uL16)
Identifier: 17.1.2.1.17
Parent bin: Protein biosynthesis > ribosome biogenesis > large ribosomal subunit (LSU) > LSU proteome
